Protoheme biosynthesis in Sinomonas humi

Class: Porphyrin-containing compound metabolism. Proteins placed by automatic annotation (unreviewed entries).

Member: coproporphyrin ferrochelatase (EC 4.99.1.9). Genes: cpfC (LK10_15665, A0A0B2AIL8)
  Fe-coproporphyrin III + 2 H(+) = coproporphyrin III + Fe(2+) [RHEA:49572]
